YL32 (AGStecher/OMM12-Resource): uracil degradation I (reductive)
Organism: Enterocloster clostridioformis
11 reactions and 10 genes.

- NADP + Hydrouracil <=> H+ + NADPH + Uracil in the cytosol. 5,6-Dihydrouracil:NADP+ oxidoreductase (EC 1.3.1.2), encoded by QQR02142_1. KEGG R00978; MetaNetX MNXR97814.
- NADP + Dihydrothymine <=> H+ + NADPH + Thymine in the cytosol. 5,6-Dihydrothymine:NADP+ oxidoreductase (EC 1.3.1.2), encoded by QQR02142_1. MetaNetX MNXR97815.
- H2O + Hydrouracil => H+ + 3-Ureidopropanoate in the cytosol. 5,6-Dihydrouracil amidohydrolase (EC 3.5.2.2), encoded by QQQ99498_1 or QQR01573_1 or QQR04105_1. KEGG R02269; MetaNetX MNXR97432.
- H2O + 2 H+ + 3-Ureidopropanoate => CO2 + NH3 + beta-Alanine in the cytosol. N-Carbamoyl-beta-alanine amidohydrolase (EC 3.5.1.6), encoded by QQR00323_1 or QQR00324_1 or QQR00755_1 or QQR01251_1 or QQR02496_1 or QQR02524_1. KEGG R00905; MetaNetX MNXR96347.
- H2O + Dihydrothymine <=> H+ + 3-Ureidoisobutyrate in the cytosol. 5,6-Dihydrothymine amidohydrolase (EC 3.5.2.2), encoded by QQQ99498_1 or QQR01573_1 or QQR04105_1.
- H2O + 2 H+ + 3-Ureidoisobutyrate => CO2 + NH3 + 3-Aminoisobutanoate in the cytosol. 3-Ureidoisobutyrate amidohydrolase (EC 3.5.1.6), encoded by QQR00323_1 or QQR00324_1 or QQR00755_1 or QQR01251_1 or QQR02496_1 or QQR02524_1.
- H2O + 2 H+ + 3-Ureidoisobutyrate => CO2 + NH3 + D-3-Amino-isobutanoate in the cytosol. 3-Ureidoisobutyrate amidohydrolase (EC 3.5.1.6), encoded by QQR00323_1 or QQR00324_1 or QQR00755_1 or QQR01251_1 or QQR02496_1 or QQR02524_1.
- H2O + 2 H+ + 3-Ureidoisobutyrate => CO2 + NH3 + L-3-Amino-isobutyrate in the cytosol. 3-Ureidoisobutyrate amidohydrolase (EC 3.5.1.6), encoded by QQR00323_1 or QQR00324_1 or QQR00755_1 or QQR01251_1 or QQR02496_1 or QQR02524_1.
- H+ + NADPH + 5-FU <=> NADP + 5-Fluorodihydrouracil in the cytosol. 5,6-dihydro-5-fluorouracil:NADP+ 5-oxidoreductase (EC 1.3.1.2), encoded by QQR02142_1. KEGG R08226; MetaNetX MNXR95070.
- H2O + 5-Fluorodihydrouracil <=> H+ + 2-Fluoro-3-ureidopropionic acid in the cytosol. 5,6-dihydro-5-fluorouracil amidohydrolase (EC 3.5.2.2), encoded by QQQ99498_1 or QQR01573_1 or QQR04105_1. KEGG R08227; MetaNetX MNXR95055.
- H2O + 2 H+ + 2-Fluoro-3-ureidopropionic acid => CO2 + NH3 + alpha-Fluoro-beta-alanine in the cytosol. alpha-fluoro-beta-ureidopropionic acid amidohydrolase (EC 3.5.1.6), encoded by QQR00323_1 or QQR00324_1 or QQR00755_1 or QQR01251_1 or QQR02496_1 or QQR02524_1. KEGG R08228; MetaNetX MNXR95504.

Genes: QQR00323_1, QQR00324_1, QQR00755_1, QQR01251_1, QQR02496_1, QQR02524_1, QQR02142_1, QQQ99498_1, QQR01573_1, QQR04105_1